Glycerol degradation via glycerol kinase pathway in Prauserella shujinwangii

Class: Polyol metabolism. Proteins placed by automatic annotation (unreviewed entries).

Sub-pathway: sn-glycerol 3-phosphate from glycerol
Step 1 of 1: glycerol kinase (EC 2.7.1.30). Genes: glpK (B0I33_112221, A0A2T0LMN7), glpK (B0I33_10867, A0A2T0LQY9), glpK (B0I33_10864, A0A2T0LR08)
  glycerol + ATP = sn-glycerol 3-phosphate + ADP + H(+) [RHEA:21644]
